Carotenoid biosynthesis - Janthinobacterium tructae
KEGG pathway jas00906
Organism: Janthinobacterium tructae (Prokaryotes > Bacteria > Betaproteobacteria > Janthinobacterium)
Genes are placed on KEGG's reference pathway by orthology. The organism may not use every step.
Class: Metabolism > Metabolism of terpenoids and polyketides

Reactions
Geranylgeranyl diphosphate => Prephytoene diphosphate. 2 Geranylgeranyl diphosphate <=> Diphosphate + Prephytoene diphosphate (R02065, EC 2.5.1.32). Catalysed by 15-cis-phytoene synthase: hpnD (FJQ89_03910).
Prephytoene diphosphate => 15-cis-Phytoene. Prephytoene diphosphate <=> Diphosphate + 15-cis-Phytoene (R04218, EC 2.5.1.32). Catalysed by 15-cis-phytoene synthase: hpnD.
Prephytoene diphosphate => 15-cis-Phytoene. Prephytoene diphosphate <=> all-trans-Phytoene + Diphosphate (R07270, EC 2.5.1.32). Catalysed by 15-cis-phytoene synthase: hpnD.
